# LOC103856031 targets

Organism: Brassica rapa
Source: PlantRegMap
Method: promoter motif matches that lie in conserved elements or pass the FunTFBS conservation filter

Targets with a functional binding site (FunTFBS) (23):
LOC103873628, LOC103857012, LOC103851070, LOC103852865, LOC103864281, LOC103836652, LOC103872983, LOC103840135, LOC103857352, LOC103856490, LOC103831021, LOC103873710, LOC103851146, LOC103840710, LOC103828567, LOC103854884, LOC103830806, LOC103845574, LOC103837042, LOC103851381, LOC103830805, LOC103854101, LOC103866661

Targets with a motif in a conserved element (153):
LOC103870458 LOC103863908 LOC103870175 LOC103851762 LOC103860689 TRNAV-AAC LOC103863880 LOC103870570 LOC103853154 LOC103831306 LOC103866634 LOC103861036 LOC103869960 LOC103875184 LOC103855704 LOC103834200 LOC103861721 LOC103857830 LOC103830323 LOC103851528 LOC103832137 LOC103872566 LOC103827579 LOC103831777 LOC103835536
LOC103853629 LOC103841248 LOC103860605 LOC103866256 LOC103869065 LOC103859103 LOC103863886 LOC103871385 LOC103851895 LOC103869642 LOC103830124 LOC103859900 LOC103871479 TRNAR-ACG LOC103841753 LOC103857980 LOC103836309 LOC103869649 LOC103852825 LOC103835232 LOC103861720 LOC103852955 LOC103849910 LOC103874362 LOC103837902
LOC103850861 LOC103869687 LOC103841260 LOC103843824 LOC103865463 LOC103834274 LOC103859356 LOC103846605 LOC103871818 LOC103843988 LOC103866762 LOC103860997 LOC103835095 LOC103838241 LOC103865853 LOC103833966 LOC103869049 LOC103859245 LOC103874494 LOC103839324 LOC103872300 LOC103859348 LOC103836028 LOC103867049 LOC103863821
LOC103845451 LOC103874446 LOC103851481 LOC103849907 LOC103847341 LOC103864461 LOC103870506 LOC103832369 LOC103871728 LOC103861349 LOC103854906 TRNAN-GUU LOC103828397 LOC103837834 LOC103870446 LOC103859397 LOC103839956 LOC103842561 LOC103836867 LOC103869315 LOC103831859 LOC103832344 LOC103865620 LOC103855046 LOC103830926
LOC103867233 LOC103844839 LOC103865880 LOC103830114 LOC103866551 LOC103864242 LOC103844545 LOC103842924 LOC103860999 LOC103867741 LOC103866571 LOC103848419 LOC103855363 LOC103848225 LOC103872772 LOC103866719 LOC103874059 LOC103872460 LOC103831369 TRNAE-CUC LOC103851415 LOC103836051 LOC103844209 LOC103861386 LOC103837289
LOC103868278 LOC103849223 LOC103874751 LOC103832920 LOC103834057 LOC103861563 LOC103869979 LOC103867412 LOC103862737 LOC103831896 LOC103865481 LOC103866913 LOC103863829 LOC103856530 LOC103828432 LOC103871751 LOC103846890 LOC103858999 LOC103866309 LOC103848961 LOC103832129 LOC103853883 LOC103832139 LOC103866440 LOC103864723
LOC103857060 LOC103873092 LOC103831893

Product: agamous-like MADS-box protein AGL15
